Cell cycle organisation > DNA replication > telomere replication > telomerase ribonucleoprotein complex > associated TERT:POT-interacting component ARM
Chenopodium quinoa, MapMan bin assignment (PLAZA 5.0)

Identifier: 13.2.5.1.3
Parent bin: Cell cycle organisation > DNA replication > telomere replication > telomerase ribonucleoprotein complex

Genes assigned to this bin (2):
- LOC110698575 (armadillo repeat-containing protein 6-like)
- LOC110704976 (armadillo repeat-containing protein 6-like)
